# D-Amino acid metabolism - Salinispora tropica
KEGG pathway stp00470
Organism: Salinispora tropica (Prokaryotes > Bacteria > Actinomycetota > Salinispora)
The steps and any description are KEGG's general ones. This genome's genes are matched to them by orthology.
Class: Metabolism > Metabolism of other amino acids

[Reactions]
L-Alanine <=> D-Alanine (R00401, EC 5.1.1.1). Catalysed by alanine racemase: Strop_3857.
D-Alanine => D-Alanyl-D-alanine. ATP + 2 D-Alanine <=> ADP + Orthophosphate + D-Alanyl-D-alanine (R01150, EC 6.3.2.4). Catalysed by D-alanine-D-alanine ligase: Strop_1272, Strop_4584.
D-Glutamine => D-Glutamate. D-Glutamine + H2O <=> D-Glutamate + Ammonia (R01579, EC 3.5.1.2). Catalysed by phosphoribosylformylglycinamidine synthase subunit PurQ / glutaminase: Strop_0151.
LL-2,6-Diaminoheptanedioate <=> meso-2,6-Diaminoheptanedioate (R02735, EC 5.1.1.7). Catalysed by diaminopimelate epimerase: Strop_1446.
meso-2,6-Diaminoheptanedioate => L-Lysine. meso-2,6-Diaminoheptanedioate <=> L-Lysine + CO2 (R00451, EC 4.1.1.20). Catalysed by diaminopimelate decarboxylase: Strop_0681, Strop_3652.
D-Lysine <=> (2R,5S)-2,5-Diaminohexanoate (R02852, EC 5.4.3.3). Catalysed by beta-lysine 5,6-aminomutase alpha subunit: Strop_2265; beta-lysine 5,6-aminomutase beta subunit: Strop_2266.
